Carbon fixation in photosynthetic organisms - Streptomyces actuosus
KEGG pathway sact00710
Organism: Streptomyces actuosus (Prokaryotes > Bacteria > Actinomycetota > Streptomyces)
Projected from a reference pathway through KEGG orthologs, so not all of it need apply to this organism.
Only part of this genome's gene assignments is listed here.
Class: Metabolism > Energy metabolism

[CAM (Crassulacean acid metabolism), dark (module M00168, complete in this genome)]
1. Phosphoenolpyruvate + CO2 => Oxaloacetate. Orthophosphate + Oxaloacetate <=> H2O + Phosphoenolpyruvate + CO2 (R00345, EC 4.1.1.31). Catalysed by phosphoenolpyruvate carboxylase: DMT42_16505.
2. Oxaloacetate => (S)-Malate. (S)-Malate + NAD+ <=> Oxaloacetate + NADH + H+ (R00342, EC 1.1.1.37). Catalysed by malate dehydrogenase: DMT42_23940.

[Reductive pentose phosphate cycle (Calvin cycle) (module M00165, partly present)]
1. CO2 + D-Ribulose 1,5-bisphosphate => 3-Phospho-D-glycerate. Reaction R00024.
2. 3-Phospho-D-glycerate => 3-Phospho-D-glyceroyl phosphate. Reaction R01512.
3. 3-Phospho-D-glyceroyl phosphate => D-Glyceraldehyde 3-phosphate. D-Glyceraldehyde 3-phosphate + Orthophosphate + NAD+ <=> 3-Phospho-D-glyceroyl phosphate + NADH + H+ (R01061, EC 1.2.1.12). Catalysed by glyceraldehyde 3-phosphate dehydrogenase (phosphorylating): gap (DMT42_09065), DMT42_35560, gap (DMT42_36020).
4. D-Glyceraldehyde 3-phosphate <=> Glycerone phosphate (R01015, EC 5.3.1.1). Catalysed by triosephosphate isomerase (TIM): DMT42_09055.
5. D-Glyceraldehyde 3-phosphate + Glycerone phosphate => D-Fructose 1,6-bisphosphate. D-Fructose 1,6-bisphosphate <=> Glycerone phosphate + D-Glyceraldehyde 3-phosphate (R01068, EC 4.1.2.13). Catalysed by fructose-bisphosphate aldolase, class II: DMT42_04100, DMT42_20890.
6. D-Fructose 1,6-bisphosphate => D-Fructose 6-phosphate. D-Fructose 1,6-bisphosphate + H2O <=> D-Fructose 6-phosphate + Orthophosphate (R00762, EC 3.1.3.11). Catalysed by fructose-1,6-bisphosphatase II: glpX (DMT42_25085).
7. D-Fructose 6-phosphate + D-Glyceraldehyde 3-phosphate <=> D-Erythrose 4-phosphate + D-Xylulose 5-phosphate (R01067, EC 2.2.1.1). Catalysed by transketolase: DMT42_08960, DMT42_31350, DMT42_31970.
8. D-Erythrose 4-phosphate + Glycerone phosphate => Sedoheptulose 1,7-bisphosphate. Sedoheptulose 1,7-bisphosphate <=> Glycerone phosphate + D-Erythrose 4-phosphate (R01829, EC 4.1.2.13). Catalysed by fructose-bisphosphate aldolase, class II: DMT42_04100, DMT42_20890.
9. From the product of step 7: D-Erythrose 4-phosphate + D-Fructose 6-phosphate => Sedoheptulose 7-phosphate + D-Glyceraldehyde 3-phosphate. Sedoheptulose 7-phosphate + D-Glyceraldehyde 3-phosphate <=> D-Erythrose 4-phosphate + D-Fructose 6-phosphate (R08575, EC 2.2.1.2). Catalysed by transaldolase: tal (DMT42_08965), tal (DMT42_31965).
10. From the product of step 8: Sedoheptulose 1,7-bisphosphate => Sedoheptulose 7-phosphate. Reaction R01845.
11. Sedoheptulose 7-phosphate + D-Glyceraldehyde 3-phosphate <=> D-Ribose 5-phosphate + D-Xylulose 5-phosphate (R01641, EC 2.2.1.1). Catalysed by transketolase: DMT42_08960, DMT42_31350, DMT42_31970.
12. D-Ribose 5-phosphate <=> D-Ribulose 5-phosphate (R01056, EC 5.3.1.6). Catalysed by ribose 5-phosphate isomerase B: DMT42_03310, DMT42_13605.
13. From the product of step 11: D-Xylulose 5-phosphate => D-Ribulose 5-phosphate. D-Ribulose 5-phosphate <=> D-Xylulose 5-phosphate (R01529, EC 5.1.3.1). Catalysed by ribulose-phosphate 3-epimerase: rpe (DMT42_06265).
14. D-Ribulose 5-phosphate => D-Ribulose 1,5-bisphosphate. Reaction R01523.

[Further reactions]
- Pyruvate => Phosphoenolpyruvate. ATP + Pyruvate + Orthophosphate <=> AMP + Phosphoenolpyruvate + Diphosphate (R00206, EC 2.7.9.1). Catalysed by pyruvate, orthophosphate dikinase: DMT42_12820.

[Modules complete in this genome]
- CAM (Crassulacean acid metabolism), dark (M00168)
